Organism: Medicago truncatula
Source: MapMan bin assignment (PLAZA 5.0)

Genes assigned to this bin (1):
- Medtr3g101350

MapMan bin: Coenzyme metabolism > tetrapyrrol biosynthesis > uroporphyrinogen III formation > uroporphyrinogen III synthase
Identifier: 7.12.2.3
Parent bin: Coenzyme metabolism > tetrapyrrol biosynthesis > uroporphyrinogen III formation
